Mannose type O-glycan biosynthesis - Catenulispora acidiphila
KEGG pathway cai00515
Organism: Catenulispora acidiphila (Prokaryotes > Bacteria > Actinomycetota > Catenulispora)
Projected from a reference pathway through KEGG orthologs, so not all of it need apply to this organism.
Class: Metabolism > Glycan biosynthesis and metabolism

[Reactions]
* Dolichyl phosphate D-mannose + [Protein]-L-serine => (Man)1 (Ser/Thr)1. Dolichyl phosphate D-mannose + [Protein]-L-serine <=> Dolichyl phosphate + G13027 (R07620, EC 2.4.1.109). Catalysed by dolichyl-phosphate-mannose-protein mannosyltransferase: Caci_0582.
